Organism: Schumannella soli. Proteins placed by automatic annotation (unreviewed entries).

Sub-pathway: menaquinol from 1,4-dihydroxy-2-naphthoate
Step 1 of 2: 1,4-dihydroxy-2-naphthoate polyprenyltransferase (EC 2.5.1.74). Genes: menA (FJ657_15895, A0A506XNP5)
  an all-trans-polyprenyl diphosphate + 1,4-dihydroxy-2-naphthoate + H(+) = a 2-demethylmenaquinol + CO2 + diphosphate [RHEA:26478]
Step 2 of 2: demethylmenaquinone methyltransferase (EC 2.1.1.163). Genes: menG (FJ657_15935, A0A506XVT8)
  a 2-demethylmenaquinol + S-adenosyl-L-methionine = a menaquinol + S-adenosyl-L-homocysteine + H(+) [RHEA:42640]

Not placed at a step:
Member: o-succinylbenzoate synthase (EC 4.2.1.113). Genes: menC (FJ657_15875, A0A506XXH3)
  (1R,6R)-6-hydroxy-2-succinyl-cyclohexa-2,4-diene-1-carboxylate = 2-succinylbenzoate + H2O [RHEA:10196]
Member: 2-succinyl-5-enolpyruvyl-6-hydroxy-3-cyclohexene-1-carboxylic-acid synthase (EC 2.2.1.9). Genes: menD (FJ657_15910, A0A506XVD4)
  isochorismate + 2-oxoglutarate + H(+) = 5-enolpyruvoyl-6-hydroxy-2-succinyl-cyclohex-3-ene-1-carboxylate + CO2 [RHEA:25593]
Member: 1,4-dihydroxy-2-naphthoyl-CoA synthase (EC 4.1.3.36). Genes: menB (FJ657_15885, A0A506XWS0)
  2-succinylbenzoyl-CoA + H(+) = 1,4-dihydroxy-2-naphthoyl-CoA + H2O [RHEA:26562]

Pathway: menaquinone biosynthesis (quinol/quinone metabolism) in Schumannella soli.
